Organism: Halobacillus dabanensis. Proteins placed by automatic annotation (unreviewed entries).

Sub-pathway: iminoaspartate from L-aspartate (oxidase route)
Step 1 of 1: L-aspartate oxidase (EC 1.4.3.16). Genes: SAMN04487936_11488 (A0A1I3ZQ20)
  L-aspartate + O2 = iminosuccinate + H2O2 [RHEA:25876]

Sub-pathway: nicotinate D-ribonucleotide from nicotinate
Step 1 of 1: nicotinate phosphoribosyltransferase (EC 6.3.4.21); nicotinate-nucleotide diphosphorylase (carboxylating) (EC 2.4.2.19). Genes: SAMN04487936_10128 (A0A1I3NNT2)
  5-phospho-alpha-D-ribose 1-diphosphate + nicotinate + ATP + H2O = nicotinate beta-D-ribonucleotide + ADP + phosphate + diphosphate [RHEA:36163]
  nicotinate beta-D-ribonucleotide + CO2 + diphosphate = quinolinate + 5-phospho-alpha-D-ribose 1-diphosphate + 2 H(+) [RHEA:12733]

Sub-pathway: quinolinate from L-kynurenine
Step 2 of 3: kynureninase (EC 3.7.1.3). Genes: kynU (SAMN04487936_1214, A0A1I4AT59)
  3-hydroxy-L-kynurenine + H2O = 3-hydroxyanthranilate + L-alanine + H(+) [RHEA:25143]
  L-kynurenine + H2O = anthranilate + L-alanine + H(+) [RHEA:16813]

Sub-pathway: quinolinate from iminoaspartate
Step 1 of 1: quinolinate synthase (EC 2.5.1.72). Genes: nadA (SAMN04487936_11486, A0A1I3ZR59)
  iminosuccinate + dihydroxyacetone phosphate = quinolinate + phosphate + 2 H2O + H(+) [RHEA:25888]

Sub-pathway: nicotinate D-ribonucleotide from quinolinate
Step 1 of 1: nicotinate-nucleotide diphosphorylase (carboxylating) (EC 2.4.2.19). Genes: SAMN04487936_11487 (A0A1I3ZQ93)
  nicotinate beta-D-ribonucleotide + CO2 + diphosphate = quinolinate + 5-phospho-alpha-D-ribose 1-diphosphate + 2 H(+) [RHEA:12733]

Sub-pathway: deamido-NAD(+) from nicotinate D-ribonucleotide
Step 1 of 1: nicotinate-nucleotide adenylyltransferase (EC 2.7.7.18). Genes: nadD (SAMN04487936_101250, A0A1I3PBQ0)
  nicotinate beta-D-ribonucleotide + ATP + H(+) = deamido-NAD(+) + diphosphate [RHEA:22860]

Sub-pathway: NAD(+) from deamido-NAD(+) (ammonia route)
Step 1 of 1: NAD(+) synthase (EC 6.3.1.5). Genes: nadE (SAMN04487936_101188, A0A1I3P6F7), nadE (SAMN04487936_109102, A0A1I3XTD1)
  deamido-NAD(+) + NH4(+) + ATP = AMP + diphosphate + NAD(+) + H(+) [RHEA:21188]

Pathway: NAD(+) biosynthesis (cofactor biosynthesis) in Halobacillus dabanensis.
